# Butanoate metabolism - Haloarcula taiwanensis
KEGG pathway hta00650
Organism: Haloarcula taiwanensis (Prokaryotes > Archaea > Methanobacteriota > Haloarcula)
Projected from a reference pathway through KEGG orthologs, so not all of it need apply to this organism.
Class: Metabolism > Carbohydrate metabolism

GABA (gamma-Aminobutyrate) shunt (module M00027, partly present):
1. L-Glutamate => 4-Aminobutanoate. Reaction R00261. No gene is listed for this step.
2. 4-Aminobutanoate <=> Succinate semialdehyde. 4-Aminobutanoate + 2-Oxoglutarate <=> Succinate semialdehyde + L-Glutamate (R01648, EC 2.6.1.19). Catalysed by 4-aminobutyrate aminotransferase: BVU17_06050.
3. Succinate semialdehyde => Succinate. Succinate semialdehyde + NAD+ + H2O <=> Succinate + NADH + H+ (R00713, EC 1.2.1.16). Catalysed by succinate-semialdehyde dehydrogenase / glutarate-semialdehyde dehydrogenase: BVU17_15140. Alternatively: Succinate semialdehyde + NADP+ + H2O <=> Succinate + NADPH + H+ (R00714, EC 1.2.1.16, 1.2.1.79). Catalysed by succinate-semialdehyde dehydrogenase / glutarate-semialdehyde dehydrogenase: BVU17_15140.

Ketone body biosynthesis, acetyl-CoA => acetoacetate/3-hydroxybutyrate/acetone (module M00088, partly present):
1. Acetyl-CoA <=> Acetoacetyl-CoA. 2 Acetyl-CoA <=> CoA + Acetoacetyl-CoA (R00238, EC 2.3.1.9). Catalysed by acetyl-CoA C-acetyltransferase: BVU17_03525, BVU17_07450, BVU17_07595, BVU17_15230, BVU17_17355.
2. Acetoacetyl-CoA + Acetyl-CoA => (S)-3-Hydroxy-3-methylglutaryl-CoA. (S)-3-Hydroxy-3-methylglutaryl-CoA + CoA <=> Acetyl-CoA + H2O + Acetoacetyl-CoA (R01978, EC 2.3.3.10). Catalysed by hydroxymethylglutaryl-CoA synthase: BVU17_11095, BVU17_15225.
3. (S)-3-Hydroxy-3-methylglutaryl-CoA => Acetoacetate + Acetyl-CoA. Reaction R01360. No gene is listed for this step.
4. Acetoacetate <=> (R)-3-Hydroxybutanoate. (R)-3-Hydroxybutanoate + NAD+ <=> Acetoacetate + NADH + H+ (R01361, EC 1.1.1.30). Catalysed by 3-hydroxybutyrate dehydrogenase: BVU17_06360.
5. From the product of step 3: Acetoacetate => Acetone. Reaction R01366. No gene is listed for this step.

Further reactions:
- Propan-2-ol <=> Acetone. Propan-2-ol + NAD+ <=> Acetone + NADH + H+ (R10703, EC 1.1.1.-). Catalysed by NAD+-dependent secondary alcohol dehydrogenase Adh1: BVU17_09630.
- Succinate <=> Fumarate. Quinone + Succinate <=> Hydroquinone + Fumarate (R02164, EC 1.3.5.1). Catalysed by succinate dehydrogenase flavoprotein subunit: BVU17_04380, BVU17_08225; succinate dehydrogenase iron-sulfur subunit: BVU17_08210; succinate dehydrogenase cytochrome b subunit: BVU17_08200; succinate dehydrogenase membrane anchor subunit: BVU17_08205.
- Pyruvate => (S)-2-Acetolactate. (S)-2-Acetolactate + CO2 <=> 2 Pyruvate (R00226, EC 2.2.1.6). Catalysed by acetolactate synthase I/II/III large subunit: BVU17_04335, BVU17_05225, BVU17_15110; acetolactate synthase I/III small subunit: BVU17_05230.
- Pyruvate => Acetyl-CoA. 2 Reduced ferredoxin + Acetyl-CoA + CO2 + 2 H+ <=> 2 Oxidized ferredoxin + Pyruvate + CoA (R01196, EC 1.2.7.1, 1.2.7.11). Catalysed by pyruvate ferredoxin oxidoreductase alpha subunit: BVU17_09010; pyruvate ferredoxin oxidoreductase beta subunit: BVU17_09015; 2-oxoglutarate/2-oxoacid ferredoxin oxidoreductase subunit alpha: BVU17_06645; 2-oxoglutarate/2-oxoacid ferredoxin oxidoreductase subunit beta: BVU17_06650.
- Crotonoyl-CoA <=> (S)-3-Hydroxybutanoyl-CoA. (S)-3-Hydroxybutanoyl-CoA <=> Crotonoyl-CoA + H2O (R03026, EC 4.2.1.150). Catalysed by short-chain-enoyl-CoA hydratase: BVU17_15210.
- (S)-3-Hydroxybutanoyl-CoA <=> Acetoacetyl-CoA. (S)-3-Hydroxybutanoyl-CoA + NADP+ <=> Acetoacetyl-CoA + NADPH + H+ (R01976, EC 1.1.1.157). Catalysed by 3-hydroxybutyryl-CoA dehydrogenase: BVU17_04930, BVU17_06900, BVU17_15215.
- (R)-3-Hydroxybutanoyl-CoA <=> Crotonoyl-CoA. (R)-3-Hydroxybutanoyl-CoA <=> Crotonoyl-CoA + H2O (R03027, EC 4.2.1.55). Catalysed by 3-hydroxybutyryl-CoA dehydratase: BVU17_00735.
- (R)-3-Hydroxybutanoyl-CoA <=> Poly-beta-hydroxybutyrate. n (R)-3-Hydroxybutanoyl-CoA <=> Poly-beta-hydroxybutyrate + n CoA (R04254, EC 2.3.1.304). Catalysed by poly[(R)-3-hydroxyalkanoate] polymerase subunit PhaC: BVU17_00755; poly[(R)-3-hydroxyalkanoate] polymerase subunit PhaE: BVU17_00750.
